Coenzyme A biosynthesis in Nocardiopsis sinuspersici

Class: Cofactor biosynthesis. Proteins placed by automatic annotation (unreviewed entries).

Sub-pathway: CoA from (R)-pantothenate
Step 1 of 5: pantothenate kinase (EC 2.7.1.33). Genes: coaA (NOSIN_19030, A0A1V3C4E8), coaX (NOSIN_24540, A0A1V3C745)
  (R)-pantothenate + ATP = (R)-4'-phosphopantothenate + ADP + H(+) [RHEA:16373]
Step 3 of 5: phosphopantothenoylcysteine decarboxylase (EC 4.1.1.36); phosphopantothenate--cysteine ligase (CTP) (EC 6.3.2.5). Genes: coaBC (NOSIN_13385, A0A1V3C1R6)
  N-[(R)-4-phosphopantothenoyl]-L-cysteine + H(+) = (R)-4'-phosphopantetheine + CO2 [RHEA:16793]
  (R)-4'-phosphopantothenate + L-cysteine + CTP = N-[(R)-4-phosphopantothenoyl]-L-cysteine + CMP + diphosphate + H(+) [RHEA:19397]
Step 4 of 5: pantetheine-phosphate adenylyltransferase (EC 2.7.7.3). Genes: coaD (NOSIN_01005, A0A1V3C869)
  (R)-4'-phosphopantetheine + ATP + H(+) = 3'-dephospho-CoA + diphosphate [RHEA:19801]
Step 5 of 5: dephospho-CoA kinase (EC 2.7.1.24). Genes: coaE (NOSIN_04770, A0A1V3BXP9)
  3'-dephospho-CoA + ATP = ADP + CoA + H(+) [RHEA:18245]
